Organism: Rattus norvegicus (translated from human by orthology)

Regulation collected from pathway and interaction resources:
A0A0G2JSI8 regulates transcription of [this gene product] [HTRIdb; PMID 20610535]

Target: Rtl9
Identifier: M0R6H3